L-valine degradation in Allostreptomyces psammosilenae

Class: Amino-acid degradation. Proteins placed by automatic annotation (unreviewed entries).

Member: valine dehydrogenase (NAD(+)) (EC 1.4.1.23). Genes: FHU37_002130 (A0A852ZUE1)
  L-valine + NAD(+) + H2O = 3-methyl-2-oxobutanoate + NH4(+) + NADH + H(+) [RHEA:30763]
